Hexose metabolism in Neolewinella aurantiaca

Class: Carbohydrate metabolism. Proteins placed by automatic annotation (unreviewed entries).

Member: aldose 1-epimerase (EC 5.1.3.3). Genes: FUA23_16765 (A0A5C7FCU3), FUA23_11845 (A0A5C7FHE5)
  alpha-D-glucose = beta-D-glucose [RHEA:10264]
